Organism: Elsinoe batatas. Proteins placed by automatic annotation (unreviewed entries).

Sub-pathway: L-glutamate 5-semialdehyde from L-glutamate
Step 2 of 2: glutamate-5-semialdehyde dehydrogenase (EC 1.2.1.41). Genes: KVT40_003243 (A0A8K0LBV4)
  L-glutamate 5-semialdehyde + phosphate + NADP(+) = L-glutamyl 5-phosphate + NADPH + H(+) [RHEA:19541]

Sub-pathway: L-glutamate 5-semialdehyde from L-ornithine
Step 1 of 1: ornithine aminotransferase (EC 2.6.1.13). Genes: KVT40_008124 (A0A8K0KV11)
  a 2-oxocarboxylate + L-ornithine = L-glutamate 5-semialdehyde + an L-alpha-amino acid [RHEA:13877]

Sub-pathway: L-proline from L-glutamate 5-semialdehyde
Step 1 of 1: pyrroline-5-carboxylate reductase (EC 1.5.1.2). Genes: KVT40_002880 (A0A8K0L4Z6)
  L-proline + NADP(+) = (S)-1-pyrroline-5-carboxylate + NADPH + 2 H(+) [RHEA:14109]

Pathway: L-proline biosynthesis (amino-acid biosynthesis) in Elsinoe batatas.
